Pathway: Pantothenate and CoA biosynthesis - Saprolegnia parasitica
KEGG pathway spar00770
Organism: Saprolegnia parasitica (Eukaryotes > Protists > Stramenopiles > Oomycetes)
The steps and any description are KEGG's general ones. This genome's genes are matched to them by orthology.
Class: Metabolism > Metabolism of cofactors and vitamins

## Coenzyme A biosynthesis, pantothenate => CoA (module M00120, complete in this genome)
(1) Pantothenate => D-4'-Phosphopantothenate. ATP + Pantothenate <=> ADP + D-4'-Phosphopantothenate (R03018, EC 2.7.1.33). Catalysed by type II pantothenate kinase: SPRG_10948, SPRG_13923.
(2) D-4'-Phosphopantothenate => (R)-4'-Phosphopantothenoyl-L-cysteine. ATP + D-4'-Phosphopantothenate + L-Cysteine <=> AMP + Diphosphate + (R)-4'-Phosphopantothenoyl-L-cysteine (R04230, EC 6.3.2.51). Catalysed by phosphopantothenate---cysteine ligase (ATP): SPRG_05012.
(3) (R)-4'-Phosphopantothenoyl-L-cysteine => Pantetheine 4'-phosphate. (R)-4'-Phosphopantothenoyl-L-cysteine <=> Pantetheine 4'-phosphate + CO2 (R03269, EC 4.1.1.36). Catalysed by phosphopantothenoylcysteine decarboxylase: SPRG_03684.
(4) Pantetheine 4'-phosphate <=> Dephospho-CoA. ATP + Pantetheine 4'-phosphate <=> Diphosphate + Dephospho-CoA (R03035, EC 2.7.7.3). Catalysed by pantetheine-phosphate adenylyltransferase: SPRG_03841.
(5) Dephospho-CoA => CoA. ATP + Dephospho-CoA <=> ADP + CoA (R00130, EC 2.7.1.24). Catalysed by dephospho-CoA kinase: SPRG_05092.

## Pantothenate biosynthesis, valine/L-aspartate => pantothenate (module M00119, partly present)
(1) L-Valine <=> 3-Methyl-2-oxobutanoic acid. L-Valine + 2-Oxoglutarate <=> 3-Methyl-2-oxobutanoic acid + L-Glutamate (R01214, EC 2.6.1.42). Catalysed by branched-chain amino acid aminotransferase: SPRG_01903.
(2) 3-Methyl-2-oxobutanoic acid => 2-Dehydropantoate. 5,10-Methylenetetrahydrofolate + 3-Methyl-2-oxobutanoic acid + H2O <=> Tetrahydrofolate + 2-Dehydropantoate (R01226, EC 2.1.2.11). Catalysed by 3-methyl-2-oxobutanoate hydroxymethyltransferase: SPRG_11294.
(3) 2-Dehydropantoate <=> (R)-Pantoate. Reaction R02472. No gene is listed for this step.
(4) New starting compound: L-Aspartate => beta-Alanine. Reaction R00489. No gene is listed for this step.
(5) (R)-Pantoate + beta-Alanine => Pantothenate. ATP + (R)-Pantoate + beta-Alanine <=> AMP + Diphosphate + Pantothenate (R02473, EC 6.3.2.1). Catalysed by pantoate--beta-alanine ligase: SPRG_03148.

## Further reactions
* 3-Aminopropanal => beta-Alanine. 3-Aminopropanal + NAD+ + H2O <=> beta-Alanine + NADH + H+ (R00904, EC 1.2.1.3). Catalysed by aldehyde dehydrogenase (NAD+): SPRG_08454, SPRG_08455, SPRG_08538.
* CoA + Apo-[acyl-carrier protein] => Acyl-carrier protein + Adenosine 3',5'-bisphosphate. CoA + Apo-[acyl-carrier protein] <=> Adenosine 3',5'-bisphosphate + Acyl-carrier protein (R01625, EC 2.7.8.7, 2.7.8.-). Catalysed by holo-[acyl-carrier protein] synthase: SPRG_06188; 4'-phosphopantetheinyl transferase: SPRG_00343.
* Pyruvate => (S)-2-Acetolactate. (S)-2-Acetolactate + CO2 <=> 2 Pyruvate (R00226, EC 2.2.1.6). Catalysed by acetolactate synthase I/II/III large subunit: SPRG_08366.
* (S)-2-Acetolactate => (R)-2,3-Dihydroxy-3-methylbutanoate. (R)-2,3-Dihydroxy-3-methylbutanoate + NADP+ <=> (S)-2-Acetolactate + NADPH + H+ (R04439, EC 1.1.1.86). Catalysed by ketol-acid reductoisomerase: SPRG_04657, SPRG_14440.
* (R)-2,3-Dihydroxy-3-methylbutanoate => 3-Methyl-2-oxobutanoic acid. (R)-2,3-Dihydroxy-3-methylbutanoate <=> 3-Methyl-2-oxobutanoic acid + H2O (R04441, EC 4.2.1.9). Catalysed by dihydroxy-acid dehydratase: SPRG_08785, SPRG_08786.
* Pantetheine => Pantetheine 4'-phosphate. ATP + Pantetheine <=> ADP + Pantetheine 4'-phosphate (R02971, EC 2.7.1.33). Catalysed by type II pantothenate kinase: SPRG_10948, SPRG_13923.
* N-((R)-Pantothenoyl)-L-cysteine => (R)-4'-Phosphopantothenoyl-L-cysteine. ATP + N-((R)-Pantothenoyl)-L-cysteine <=> ADP + (R)-4'-Phosphopantothenoyl-L-cysteine (R04391, EC 2.7.1.33). Catalysed by type II pantothenate kinase: SPRG_10948, SPRG_13923.

## Modules complete in this genome
* Coenzyme A biosynthesis, pantothenate => CoA (M00120)
